(R)-pantothenate biosynthesis in Acidimicrobium ferrooxidans DSM 10331

Class: Cofactor biosynthesis. Proteins placed by automatic annotation (unreviewed entries).

Sub-pathway: (R)-pantoate from 3-methyl-2-oxobutanoate
Step 1 of 2: 3-methyl-2-oxobutanoate hydroxymethyltransferase (EC 2.1.2.11). Genes: panB (Afer_0040, C7M1G6)
  (6R)-5,10-methylene-5,6,7,8-tetrahydrofolate + 3-methyl-2-oxobutanoate + H2O = 2-dehydropantoate + (6S)-5,6,7,8-tetrahydrofolate [RHEA:11824]

Sub-pathway: (R)-pantothenate from (R)-pantoate and beta-alanine
Step 1 of 1: pantoate--beta-alanine ligase (AMP-forming) (EC 6.3.2.1). Genes: panC (Afer_1908, C7M1R6)
  (R)-pantoate + beta-alanine + ATP = (R)-pantothenate + AMP + diphosphate + H(+) [RHEA:10912]
